Fatty acid beta-oxidation in Wallemia ichthyophaga EXF-994

Class: Lipid metabolism. Proteins placed by automatic annotation (unreviewed entries).

Member: 3-oxoacyl-[acyl-carrier-protein] reductase (EC 1.1.1.100); beta-ketoacyl-[acyl-carrier-protein] synthase I (EC 2.3.1.41). Genes: J056_004245 (R9AGV1)
  a (3R)-hydroxyacyl-[ACP] + NADP(+) = a 3-oxoacyl-[ACP] + NADPH + H(+) [RHEA:17397]
  a fatty acyl-[ACP] + malonyl-[ACP] + H(+) = a 3-oxoacyl-[ACP] + holo-[ACP] + CO2 [RHEA:22836]
Other members. Genes: J056_001173 (R9ACK6)
